Pathway: Aminobenzoate degradation - Vibrio owensii
KEGG pathway vow00627
Organism: Vibrio owensii (Prokaryotes > Bacteria > other Gammaproteobacteria > Vibrio)
The steps and any description are KEGG's general ones. This genome's genes are matched to them by orthology.
Class: Metabolism > Xenobiotics biodegradation and metabolism

Reactions
- Benzoyl phosphate => Benzoate. Benzoyl phosphate + H2O <=> Benzoate + Orthophosphate (R01421, EC 3.6.1.7). Catalysed by acylphosphatase: A9237_00020.
- Phenol => 4-Hydroxybenzoate. 4-Hydroxybenzoate <=> Phenol + CO2 (R01238, EC 4.1.1.61). Catalysed by flavin prenyltransferase: A9237_06645.
- 3-Hydroxy-5-oxohexanoate => 3-Hydroxy-5-oxohexanoyl-CoA. 3-Hydroxy-5-oxohexanoate + Acetyl-CoA <=> 3-Hydroxy-5-oxohexanoyl-CoA + Acetate (R07832, EC 2.8.3.8). Catalysed by acetate CoA/acetoacetate CoA-transferase alpha subunit: A9237_25200; acetate CoA/acetoacetate CoA-transferase beta subunit: A9237_25205.
